MTERF2: predicted functional interactions
Reactome functional interaction network. Organism: Homo sapiens.

- MTERF2 has a predicted functional interaction (classifier score) with MTERF1 (0.92), MTERF3 (0.92).